L-arginine biosynthesis I (via L-ornithine)

Organism: Dianthus caryophyllus
Source: CarnationCyc enzyme list, placed on PMN pathways by enzyme name (computationally predicted pathway/genome database)

Identifier: ARGSYN-PWY
Pathway class: L-arginine Biosynthesis
Sub-pathways: L-ornithine biosynthesis I
Linked pathways: L-glutamate -> L-glutamate Biosynthesis; L-aspartate -> L-aspartate biosynthesis
Evidence in the reference record: computational

Summary (from the reference record of this pathway):
In bacteria, fungi and plants, arginine is synthesized from ornithine. Ornithine can be formed either from the liner pathway (depicted here), or from the cyclic pathway (arginine biosynthesis II (acetyl cycle)). In the linear pathway, acetylornithine deacetylase (NAOD) is required for releasing ornithine from acetylornithine. NAOD activity has not been reported in plants. In the cyclic pathway, acetylornithine:N-acetylglutamate actyltransferase is required for releasing ornithine from acetylornithine. Arabidopsis homologs have been identified for catalyzing each of the steps in arginine biosynthesis. Yet, none has been demonstrated with enzyme activity experimentally.

Reactions in order:
1. 2 ATP + L-glutamine + hydrogen carbonate + H2O => L-glutamate + carbamoyl phosphate + 2 ADP + phosphate + 2 H+ (EC 6.3.5.5; CARBPSYN-RXN)
   enzyme: carbamoyl phosphate synthetase, encoded by DCA50638, DCA14356, DCA33570, DCA42594, DCA42595
[L-ornithine biosynthesis I]
2. acetyl-CoA + L-glutamate => N-acetyl-L-glutamate + coenzyme A + H+ (EC 2.3.1.1; N-ACETYLTRANSFER-RXN)
   enzyme: N-acetylglutamate synthase, encoded by DCA44083, DCA40257, DCA40592, DCA41854
3. N-acetyl-L-glutamate + ATP => N-acetylglutamyl-phosphate + ADP (EC 2.7.2.8; ACETYLGLUTKIN-RXN)
   no enzyme is linked to this step in the database
4. H+ + N-acetylglutamyl-phosphate + NADPH => N-acetyl-L-glutamate 5-semialdehyde + NADP+ + phosphate (EC 1.2.1.38; N-ACETYLGLUTPREDUCT-RXN)
   enzyme: N-acetylglutamylphosphate reductase, encoded by DCA17110, DCA5620, DCA42529
5. L-glutamate + N-acetyl-L-glutamate 5-semialdehyde <=> N-acetyl-L-ornithine + 2-oxoglutarate (EC 2.6.1.11; ACETYLORNTRANSAM-RXN)
   enzyme: N-acetylornithine aminotransferase, encoded by DCA14196
6. N-acetyl-L-ornithine + H2O => L-ornithine + acetate (EC 3.5.1.16; ACETYLORNDEACET-RXN)
   enzyme: acetylornithine deacetylase, encoded by DCA52548, DCA11240, DCA11241, DCA9122, DCA9123
7. L-ornithine + carbamoyl phosphate <=> H+ + L-citrulline + phosphate (EC 2.1.3.3; ORNCARBAMTRANSFER-RXN)
   enzyme: ornithine carbamoyltransferase, encoded by DCA40926
   follows step 1
8. L-aspartate + L-citrulline + ATP => H+ + L-arginino-succinate + diphosphate + AMP (EC 6.3.4.5; ARGSUCCINSYN-RXN)
   enzyme: argininosuccinate synthase, encoded by DCA19783, DCA41911
9. L-arginino-succinate => L-arginine + fumarate (EC 4.3.2.1; ARGSUCCINLYA-RXN)
   enzyme: argininosuccinate lyase, encoded by DCA36671

Genes (22): DCA50638, DCA14356, DCA33570, DCA42594, DCA42595, DCA44083, DCA40257, DCA40592, DCA41854, DCA17110, DCA5620, DCA42529, DCA14196, DCA52548, DCA11240, DCA11241, DCA9122, DCA9123, DCA40926, DCA19783, DCA41911, DCA36671
